Glycine, serine and threonine metabolism - Allobaculum sp. Allo2
KEGG pathway allo00260
Organism: Allobaculum sp. Allo2 (Prokaryotes > Bacteria > other Bacillota > Allobaculum)
The steps and any description are KEGG's general ones. This genome's genes are matched to them by orthology.
Only part of this genome's gene assignments is listed here.
Class: Metabolism > Amino acid metabolism

[Reactions]
* D-Glycerate => 2-Phospho-D-glycerate. D-Glycerate + ATP <=> 2-Phospho-D-glycerate + ADP (R08572, EC 2.7.1.165). Catalysed by glycerate 2-kinase: KWG61_00605.
* 2-Phospho-D-glycerate <=> 3-Phospho-D-glycerate (R01518, EC 5.4.2.11). Catalysed by 2,3-bisphosphoglycerate-dependent phosphoglycerate mutase: KWG61_01505.
